Pathway: Glycosphingolipid biosynthesis - lacto and neolacto series - Helianthus annuus (common sunflower)
KEGG pathway han00601
Organism: Helianthus annuus (common sunflower) (Eukaryotes > Plants > Eudicots > Daisy family)
The steps and any description are KEGG's general ones. This genome's genes are matched to them by orthology.
Class: Metabolism > Glycan biosynthesis and metabolism

## Reactions
* Paragloboside => IV4Gala-nLc4-Cer. UDP-D-galactose + Paragloboside <=> UDP + IV4Gala-nLc4-Cer (R11375, EC 2.4.1.228). Catalysed by lactosylceramide 4-alpha-galactosyltransferase: 110885588, 110898814, 110913099, 110915918, 110925514, 110937858.
